A KEGG organism pathway
Organism: Rhodoferax lithotrophicus (Prokaryotes > Bacteria > Betaproteobacteria > Rhodoferax)
Projected from a reference pathway through KEGG orthologs, so not all of it need apply to this organism.
Only part of this genome's gene assignments is listed here.

[Reaction sequence 1 (genes listed for only part of it)]
(1) Acetyl-CoA + Oxaloacetate <=> Citrate. Reaction R00351.
(2) Citrate <=> cis-Aconitate. Citrate <=> cis-Aconitate + H2O (R01325, EC 4.2.1.3). Catalysed by aconitate hydratase 2 / 2-methylisocitrate dehydratase: MIZ03_3472.
(3) cis-Aconitate <=> Isocitrate. Isocitrate <=> cis-Aconitate + H2O (R01900, EC 4.2.1.3). Catalysed by aconitate hydratase 2 / 2-methylisocitrate dehydratase: MIZ03_3472.
(4) Isocitrate => Glyoxylate. Reaction R00479.
(5) Acetyl-CoA + Glyoxylate <=> (S)-Malate. (S)-Malate + CoA <=> Acetyl-CoA + H2O + Glyoxylate (R00472, EC 2.3.3.9). Catalysed by malate synthase: MIZ03_1178.
(6) (S)-Malate <=> Oxaloacetate. Reaction R00342.

[Further reactions]
  Acetyl-CoA => Acetoacetyl-CoA. 2 Acetyl-CoA <=> CoA + Acetoacetyl-CoA (R00238, EC 2.3.1.9). Catalysed by acetyl-CoA C-acetyltransferase: MIZ03_0255, MIZ03_0615, MIZ03_1096, MIZ03_2148, MIZ03_2357.
  Propanoyl-CoA => (S)-Methylmalonyl-CoA. ATP + Propanoyl-CoA + HCO3- <=> ADP + Orthophosphate + (S)-Methylmalonyl-CoA (R01859, EC 6.4.1.3). Catalysed by propionyl-CoA carboxylase beta subunit: MIZ03_1605.
  Glycolate + Oxygen <=> Glyoxylate + Hydrogen peroxide (R00475, EC 1.1.3.15). Catalysed by glycolate dehydrogenase iron-sulfur subunit: MIZ03_4418.
  Glycine => Ammonia. Glycine + Tetrahydrofolate + NAD+ <=> 5,10-Methylenetetrahydrofolate + Ammonia + CO2 + NADH + H+ (R01221, EC 1.4.1.27). Catalysed by dihydrolipoyl dehydrogenase: MIZ03_2547.
  Formate <=> CO2. Formate + NAD+ <=> H+ + CO2 + NADH (R00519, EC 1.17.1.9). Catalysed by formate dehydrogenase iron-sulfur subunit: MIZ03_3063; formate dehydrogenase subunit gamma: MIZ03_1310.
  Glycolate => Glyoxylate. Glycolate + Acceptor <=> Glyoxylate + Reduced acceptor (R00476, EC 1.1.99.14). Catalysed by glycolate dehydrogenase iron-sulfur subunit: MIZ03_4418.
  D-Glycerate => 2-Phospho-D-glycerate. D-Glycerate + ATP <=> 2-Phospho-D-glycerate + ADP (R08572, EC 2.7.1.165). Catalysed by glycerate 2-kinase: MIZ03_4293.
  N-Formylderivatives => Formate. Formamide + H2O <=> Formate + Ammonia (R00524, EC 3.5.1.49). Catalysed by formamidase: MIZ03_0663.

Name of this pathway: Glyoxylate and dicarboxylate metabolism - Rhodoferax lithotrophicus
KEGG pathway rlh00630
Class: Metabolism > Carbohydrate metabolism

[Modules complete in this genome]
  Glyoxylate cycle (M00012)
